One subsystem of Hypericibacter-adhaerens (paromita98/RECONSTRUCTION-OF-GENOME-SCALE-METABOLIC-MODEL), a genome-scale metabolic model of Hypericibacter adhaerens: 5 reactions and 27 genes.

reaction | equation | compartment | EC | gene rule | PMID
Acetaldehyde:NADP+ oxidoreductase | H2O + NADP + Acetaldehyde => 2 H+ + NADPH + Acetate | cytosol | 1.2.1.4 | NZ_CP042582_1_1453657_1452206 or NZ_CP042582_1_1991479_1992948 or NZ_CP042582_1_2425901_2427379 or NZ_CP042582_1_2951513_2950020 or NZ_CP042582_1_2965782_2967065 or NZ_CP042582_1_3361473_3360076 or NZ_CP042582_1_4032050_4030602 or NZ_CP042582_1_4076537_4075089 or NZ_CP042582_1_5062101_5063570 or NZ_CP042582_1_5118414_5119880 or NZ_CP042582_1_5321985_5320555 or NZ_CP042582_1_5355824_5357293 or NZ_CP042582_1_714581_713151 or NZ_CP042582_1_722218_720725 or NZ_CP042582_1_957101_958552 | -
6-Oxohexanoate:NADP oxidoreductase | H2O + NADP + 6-Oxohexanoate <=> 2 H+ + NADPH + Adipate | cytosol | 1.2.1.4 | NZ_CP042582_1_1089417_1090826 or NZ_CP042582_1_1793928_1795355 or NZ_CP042582_1_1991488_1992942 or NZ_CP042582_1_2425901_2427379 or NZ_CP042582_1_2951513_2950020 or NZ_CP042582_1_2965620_2967080 or NZ_CP042582_1_3361461_3360064 or NZ_CP042582_1_4032050_4030602 or NZ_CP042582_1_4076537_4075089 or NZ_CP042582_1_4664108_4662582 or NZ_CP042582_1_5062149_5063594 or NZ_CP042582_1_5118402_5119871 or NZ_CP042582_1_5321976_5320555 or NZ_CP042582_1_5355824_5357293 or NZ_CP042582_1_714581_713151 or NZ_CP042582_1_716222_714810 or NZ_CP042582_1_722218_720725 or NZ_CP042582_1_957143_958567 | -
Chloroacetic acid halidohydrolase | H2O + Chloroacetic acid <=> H+ + Glycolate + Cl- | cytosol | 3.8.1.3 | NZ_CP042582_1_4227861_4226986 | -
rxn02050 | H+ + Glycolate + F- <=> H2O + HFA | cytosol | 3.8.1.3 | NZ_CP042582_1_4227861_4226986 | -
Haloacetate halidohydrolase | H2O + Haloacetate <=> H+ + Glycolate + Halide | cytosol | 3.8.1.3 | NZ_CP042582_1_4227861_4226986 | -

Subsystem: 1,2-dichloroethane degradation